One subsystem of EMBL GEMs Sulfuricurvum kujiense DSM 16994, a genome-scale metabolic model of Sulfuricurvum kujiense DSM 16994: 28 reactions and 11 genes.
The model file names no subsystems; reactions are grouped by the subsystem or pathway that their identifiers have in BiGG, VMH, KEGG or MetaCyc, so a group may be only a fragment of its pathway.

1. Acetyl-CoA C-acetyltransferase, EC 2.3.1.9
   2 Acetyl-CoA <=> Acetoacetyl-CoA + Coenzyme A  (cytosol)

2. Acetyl-CoA carboxylase, EC 6.4.1.2
   Acetyl-CoA + ATP + Bicarbonate => ADP + H+ + Malonyl-CoA + Phosphate  (cytosol)
   Genes: WP_013459230.1 and WP_013459989.1 and WP_013461228.1 and WP_013461229.1

3. Malonyl-CoA-ACP transacylase, EC 2.3.1.86
   Acyl carrier protein + Malonyl-CoA <=> Coenzyme A + Malonyl-[acyl-carrier protein]  (cytosol)
   Genes: WP_013459632.1

4. Fatty acid biosynthesis (n-C14:0)
   Acetoacetyl-ACP + 17 H+ + 5 Malonyl-[acyl-carrier protein] + 12 Nicotinamide adenine dinucleotide phosphate - reduced => 5 Acyl carrier protein + 5 CO2 + 6 H2O + Myristoyl-ACP (n-C14:0ACP) + 12 Nicotinamide adenine dinucleotide phosphate  (cytosol)
   Genes: WP_013459154.1 and WP_013459227.1 and WP_013459229.1 and WP_013460697.1

5. Acetyl-CoA ACP transacylase, EC 2.3.1.86
   Acyl carrier protein + Acetyl-CoA <=> Acetyl-ACP + Coenzyme A  (cytosol)
   Genes: WP_041666809.1

6. Beta-ketoacyl-ACP synthase, EC 2.3.1.86
   Acetyl-ACP + H+ + Malonyl-[acyl-carrier protein] => Acyl carrier protein + Acetoacetyl-ACP + CO2  (cytosol)
   Genes: WP_013459229.1

7. Fatty acid biosynthesis (n-C16:0)
   Acetoacetyl-ACP + 20 H+ + 6 Malonyl-[acyl-carrier protein] + 14 Nicotinamide adenine dinucleotide phosphate - reduced => 6 Acyl carrier protein + 6 CO2 + 7 H2O + 14 Nicotinamide adenine dinucleotide phosphate + Palmitoyl-ACP (n-C16:0ACP)  (cytosol)
   Genes: WP_013459154.1 and WP_013459227.1 and WP_013459229.1 and WP_013460697.1

8. Fatty acid biosynthesis (n-C18:1)
   Acetoacetyl-ACP + 22 H+ + 7 Malonyl-[acyl-carrier protein] + 15 Nicotinamide adenine dinucleotide phosphate - reduced => 7 Acyl carrier protein + 7 CO2 + 8 H2O + 15 Nicotinamide adenine dinucleotide phosphate + Cis-octadec-11-enoyl-[acyl-carrier protein] (n-C18:1)  (cytosol)
   Genes: WP_013459154.1 and WP_013459227.1 and WP_013459229.1 and WP_013460697.1

9. Beta-ketoacyl-ACP synthase (2), EC 2.3.1.180
   Acetyl-CoA + H+ + Malonyl-[acyl-carrier protein] => Acetoacetyl-ACP + CO2 + Coenzyme A  (cytosol)
   Genes: WP_041666809.1

10. 3-cis-2-trans-enoyl-CoA isomerase, EC 5.3.3.8
   Tetradecenoyl-CoA (n-C14:1CoA) <=> Trans-Tetradec-2-enoyl-CoA  (cytosol)
   Genes: WP_013460813.1

11. 3-hydroxyacyl-CoA dehydratase (3-hydroxytetradecanoyl-CoA), EC 4.2.1.74
   (S)-3-Hydroxytetradecanoyl-CoA <=> H2O + Trans-Tetradec-2-enoyl-CoA  (cytosol)

12. 3-cis-2-trans-enoyl-CoA isomerase, EC 5.3.3.8
   Hexadecenoyl-CoA (n-C16:1CoA) <=> Trans-Hexadec-2-enoyl-CoA  (cytosol)
   Genes: WP_013460813.1

13. 3-cis-2-trans-enoyl-CoA isomerase, EC 5.3.3.8
   Octadecenoyl-CoA (n-C18:1CoA) <=> Trans-Octadec-2-enoyl-CoA  (cytosol)
   Genes: WP_013460813.1

14. 3-hydroxyacyl-CoA dehydratase (3-hydroxybutanoyl-CoA), EC 4.2.1.55
   (S)-3-Hydroxybutanoyl-CoA <=> Crotonoyl-CoA + H2O  (cytosol)

15. 3-hydroxyacyl-CoA dehydrogenase (acetoacetyl-CoA), EC 1.1.1.35
   (S)-3-Hydroxybutanoyl-CoA + Nicotinamide adenine dinucleotide => Acetoacetyl-CoA + H+ + Nicotinamide adenine dinucleotide - reduced  (cytosol)
   Genes: WP_013460813.1

16. 3-hydroxyacyl-CoA dehydrogenase (3-oxotetradecanoyl-CoA), EC 1.1.1.35
   (S)-3-Hydroxytetradecanoyl-CoA + Nicotinamide adenine dinucleotide => 3-Oxotetradecanoyl-CoA + H+ + Nicotinamide adenine dinucleotide - reduced  (cytosol)
   Genes: WP_013460813.1

17. 3-hydroxyacyl-CoA dehydrogenase (3-oxohexanoyl-CoA), EC 1.1.1.35
   3-Oxohexanoyl-CoA + H+ + Nicotinamide adenine dinucleotide - reduced <=> (S)-3-Hydroxyhexanoyl-CoA + Nicotinamide adenine dinucleotide  (cytosol)

18. 3-hydroxyacyl-CoA dehydrogenase (3-oxohexanoyl-CoA), EC 1.1.1.35
   (S)-3-Hydroxyhexanoyl-CoA + Nicotinamide adenine dinucleotide => 3-Oxohexanoyl-CoA + H+ + Nicotinamide adenine dinucleotide - reduced  (cytosol)
   Genes: WP_013460813.1

19. 3-hydroxyacyl-CoA dehydrogenase (3-oxooctanoyl-CoA), EC 1.1.1.35
   3-Oxooctanoyl-CoA + H+ + Nicotinamide adenine dinucleotide - reduced <=> (S)-3-Hydroxyoctanoyl-CoA + Nicotinamide adenine dinucleotide  (cytosol)

20. 3-hydroxyacyl-CoA dehydrogenase (3-oxooctanoyl-CoA), EC 1.1.1.35
   (S)-3-Hydroxyoctanoyl-CoA + Nicotinamide adenine dinucleotide => 3-Oxooctanoyl-CoA + H+ + Nicotinamide adenine dinucleotide - reduced  (cytosol)
   Genes: WP_013460813.1

21. 3-hydroxyacyl-CoA dehydrogenase (3-oxodecanoyl-CoA), EC 1.1.1.35
   3-Oxodecanoyl-CoA + H+ + Nicotinamide adenine dinucleotide - reduced <=> (S)-3-Hydroxydecanoyl-CoA + Nicotinamide adenine dinucleotide  (cytosol)

22. 3-hydroxyacyl-CoA dehydrogenase (3-oxodecanoyl-CoA), EC 1.1.1.35
   (S)-3-Hydroxydecanoyl-CoA + Nicotinamide adenine dinucleotide => 3-Oxodecanoyl-CoA + H+ + Nicotinamide adenine dinucleotide - reduced  (cytosol)
   Genes: WP_013460813.1

23. 3-hydroxyacyl-CoA dehydrogenase (3-oxododecanoyl-CoA), EC 1.1.1.35
   3-Oxododecanoyl-CoA + H+ + Nicotinamide adenine dinucleotide - reduced <=> (S)-3-Hydroxydodecanoyl-CoA + Nicotinamide adenine dinucleotide  (cytosol)

24. 3-hydroxyacyl-CoA dehydrogenase (3-oxododecanoyl-CoA), EC 1.1.1.35
   (S)-3-Hydroxydodecanoyl-CoA + Nicotinamide adenine dinucleotide => 3-Oxododecanoyl-CoA + H+ + Nicotinamide adenine dinucleotide - reduced  (cytosol)
   Genes: WP_013460813.1

25. 3-hydroxyacyl-CoA dehydrogenase (3-oxohexadecanoyl-CoA), EC 1.1.1.35
   3-Oxohexadecanoyl-CoA + H+ + Nicotinamide adenine dinucleotide - reduced <=> (S)-3-Hydroxyhexadecanoyl-CoA + Nicotinamide adenine dinucleotide  (cytosol)

26. 3-hydroxyacyl-CoA dehydrogenase (3-oxohexadecanoyl-CoA), EC 1.1.1.35
   (S)-3-Hydroxyhexadecanoyl-CoA + Nicotinamide adenine dinucleotide => 3-Oxohexadecanoyl-CoA + H+ + Nicotinamide adenine dinucleotide - reduced  (cytosol)
   Genes: WP_013460813.1

27. 3-hydroxyacyl-CoA dehydrogenase (3-oxooctadecanoyl-CoA), peroxisomal, EC 1.1.1.35
   3-Oxooctadecanoyl-CoA + H+ + Nicotinamide adenine dinucleotide - reduced <=> (S)-3-Hydroxyoctadecanoyl-CoA + Nicotinamide adenine dinucleotide  (cytosol)

28. 3-hydroxyacyl-CoA dehydrogenase (3-oxooctadecanoyl-CoA), EC 1.1.1.35
   (S)-3-Hydroxyoctadecanoyl-CoA + Nicotinamide adenine dinucleotide => 3-Oxooctadecanoyl-CoA + H+ + Nicotinamide adenine dinucleotide - reduced  (cytosol)
   Genes: WP_013460813.1

Genes: WP_013459230.1, WP_013459989.1, WP_013461228.1, WP_013461229.1, WP_041666809.1, WP_013459154.1, WP_013459227.1, WP_013459229.1, WP_013460697.1, WP_013460813.1, WP_013459632.1

Subsystem: Membrane Lipid Metabolism